A KEGG organism pathway
Organism: Chenopodium album (lamb's quarters)
Projected from a reference pathway through KEGG orthologs, so not all of it need apply to this organism.
Only part of this genome's gene assignments is listed here.

[Reactions]
  Apigenin => Luteolin. Apigenin + [Reduced NADPH---hemoprotein reductase] + Oxygen <=> Luteolin + [Oxidized NADPH---hemoprotein reductase] + H2O (R06537, EC 1.14.14.82). Catalysed by flavonoid 3'-monooxygenase: LOC145568502 (145568502), LOC145599440 (145599440), LOC145601274 (145601274).
  Luteolin => Chrysoeriol. S-Adenosyl-L-methionine + Luteolin <=> S-Adenosyl-L-homocysteine + Chrysoeriol (R03587, EC 2.1.1.42). Catalysed by caffeic acid 3-O-methyltransferase / acetylserotonin O-methyltransferase / flavone 3'-O-methyltransferase: LOC145565504 (145565504), LOC145567481 (145567481), LOC145572286 (145572286), LOC145585833 (145585833), LOC145597769 (145597769), LOC145598414 (145598414), LOC145607443 (145607443), LOC145608826 (145608826), LOC145608847 (145608847), LOC145608950 (145608950), LOC145614144 (145614144), LOC145618263 (145618263), LOC145620995 (145620995), LOC145630057 (145630057), LOC145630206 (145630206), LOC145630268 (145630268), LOC145631677 (145631677), LOC145639706 (145639706).
  Kaempferol => Quercetin. Kaempferol + [Reduced NADPH---hemoprotein reductase] + Oxygen <=> Quercetin + [Oxidized NADPH---hemoprotein reductase] + H2O (R06538, EC 1.14.14.82). Catalysed by flavonoid 3'-monooxygenase: LOC145568502, LOC145599440, LOC145601274.

Name of this pathway: Flavone and flavonol biosynthesis - Chenopodium album (lamb's quarters)
KEGG pathway calb00944
Class: Metabolism > Biosynthesis of other secondary metabolites
